Urate degradation in Comamonas flocculans

Class: Purine metabolism. Proteins placed by automatic annotation (unreviewed entries).

Other members. Genes: uraD (FOZ74_12555, A0A5B8RYF1)
